DTTP biosynthesis in Indolivaga macrotermitis

Class: Pyrimidine metabolism. Proteins placed by automatic annotation (unreviewed entries).

Member: thymidylate synthase (EC 2.1.1.45). Genes: thyA (SAMN05444362_106114, A0A1M5BLD7)
  dUMP + (6R)-5,10-methylene-5,6,7,8-tetrahydrofolate = 7,8-dihydrofolate + dTMP [RHEA:12104]
